2763662.3 (emmamglass/ProbioticsAndWomensHealth): D-Glutamine and D-glutamate metabolism
Organism: Yeguia hominis
3 reactions and 4 genes.
The model file names no subsystems; reactions are grouped by the subsystem or pathway that their identifiers have in BiGG, VMH, KEGG or MetaCyc, so a group may be only a fragment of its pathway.
Gene identifiers with a prefix, such as ruk:A4V00_14250, appear to be sequence matches in KEGG and can belong to other species.

reaction | equation | compartment | EC | gene rule | PMID
rxn00193_c: Glutamate Racemase | L-Glutamate ⇌ D-Glutamate | cytosol | 5.1.1.3 | ruk:A4V00_14250 | -
rxn02008_c: UDP-N-acetylmuramoyl-L-alanine:D-glutamate ligase(ADP-forming) | UDP-N-acetylmuramoyl-L-alanine + ATP + D-Glutamate → UDP-N-acetylmuramoyl-L-alanyl-D-glutamate + ADP + Phosphate + H+ | cytosol | 6.3.2.9 | rbp:B6259_00745 | -
rxn02286_c: UDP-N-acetylmuramate:L-alanine ligase (ADP-forming) | UDP-MurNAc + ATP + L-Alanine → UDP-N-acetylmuramoyl-L-alanine + ADP + Phosphate + H+ | cytosol | 6.3.2.8 | capr:EQM14_08060 or metz:METMT2_0819 | -